Isopentenyl diphosphate biosynthesis via DXP pathway in Balnearium lithotrophicum

Class: Isoprenoid biosynthesis. Proteins placed by automatic annotation (unreviewed entries).

Sub-pathway: isopentenyl diphosphate from 1-deoxy-D-xylulose 5-phosphate
Step 1 of 6: 1-deoxy-D-xylulose-5-phosphate reductoisomerase (EC 1.1.1.267). Genes: dxr (SAMN06269117_10853, A0A521BYF1)
  2-C-methyl-D-erythritol 4-phosphate + NADP(+) = 1-deoxy-D-xylulose 5-phosphate + NADPH + H(+) [RHEA:13717]
Step 2 of 6: 2-C-methyl-D-erythritol 4-phosphate cytidylyltransferase (EC 2.7.7.60). Genes: ispD (SAMN06269117_1208, A0A521DDU1)
  2-C-methyl-D-erythritol 4-phosphate + CTP + H(+) = 4-CDP-2-C-methyl-D-erythritol + diphosphate [RHEA:13429]
Step 3 of 6: 4-(cytidine 5'-diphospho)-2-C-methyl-D-erythritol kinase (EC 2.7.1.148). Genes: ispE (SAMN06269117_11376, A0A521CKN7)
  4-CDP-2-C-methyl-D-erythritol + ATP = 4-CDP-2-C-methyl-D-erythritol 2-phosphate + ADP + H(+) [RHEA:18437]
Step 4 of 6: 2-C-methyl-D-erythritol 2,4-cyclodiphosphate synthase (EC 4.6.1.12). Genes: ispF (SAMN06269117_104103, A0A521BAQ6)
  4-CDP-2-C-methyl-D-erythritol 2-phosphate = 2-C-methyl-D-erythritol 2,4-cyclic diphosphate + CMP [RHEA:23864]
Step 5 of 6: (E)-4-hydroxy-3-methylbut-2-enyl-diphosphate synthase (flavodoxin) (EC 1.17.7.3). Genes: ispG (SAMN06269117_10492, A0A521BAB6)
  (2E)-4-hydroxy-3-methylbut-2-enyl diphosphate + oxidized [flavodoxin] + H2O + 2 H(+) = 2-C-methyl-D-erythritol 2,4-cyclic diphosphate + reduced [flavodoxin] [RHEA:43604]
Step 6 of 6: 4-hydroxy-3-methylbut-2-enyl diphosphate reductase (EC 1.17.7.4). Genes: ispH (SAMN06269117_11567, A0A521CY81)
  dimethylallyl diphosphate + 2 oxidized [2Fe-2S]-[ferredoxin] + H2O = (2E)-4-hydroxy-3-methylbut-2-enyl diphosphate + 2 reduced [2Fe-2S]-[ferredoxin] + 2 H(+) [RHEA:24825]
  isopentenyl diphosphate + 2 oxidized [2Fe-2S]-[ferredoxin] + H2O = (2E)-4-hydroxy-3-methylbut-2-enyl diphosphate + 2 reduced [2Fe-2S]-[ferredoxin] + 2 H(+) [RHEA:24488]
